Ethanolamine degradation in Acinetobacter bereziniae LMG 1003 = CIP 70.12

Class: Amine and polyamine degradation. Proteins placed by automatic annotation (unreviewed entries).

Member: ethanolamine ammonia-lyase (EC 4.3.1.7). Genes: eutB (F938_02694, N9EHT9), eutC (F938_02693, N9EP91)
  ethanolamine = acetaldehyde + NH4(+) [RHEA:15313]
